Organism: Gallus gallus

Receptors in cell-cell communication lists:
- APP: listed by ConnectomeDB2025; inferred from the human pair; PMID 31318883
- PTPRG (Receptor-type tyrosine-protein phosphatase gamma): listed by ConnectomeDB2025; inferred from the human pair; PMID 20133774

Ligand: CNTN3